Protein modification > phosphorylation > TKL protein kinase superfamily > LRR-VI protein kinase families > protein kinase (LRR-VI-2)
Asparagus officinalis, MapMan bin assignment (PLAZA 5.0)

Identifier: 18.4.1.6.2
Parent bin: Protein modification > phosphorylation > TKL protein kinase superfamily > LRR-VI protein kinase families

Genes assigned to this bin (7):
evm.TU.AsparagusV1_02.285.V1.1, evm.TU.AsparagusV1_04.901.V1.1, evm.TU.AsparagusV1_05.1890.V1.1, evm.TU.AsparagusV1_06.1286.V1.1, evm.TU.AsparagusV1_07.2181.V1.1, evm.TU.AsparagusV1_07.577.V1.1, evm.TU.AsparagusV1_08.3401.V1.1
